Organism: Belliella baltica DSM 15883. Proteins placed by automatic annotation (unreviewed entries).

Other members. Genes: Belba_0458 (I3Z1J9), Belba_1659 (I3Z4U7)

Pathway: purine nucleoside salvage (purine metabolism) in Belliella baltica DSM 15883.
